S-adenosylmethioninamine biosynthesis in Saccharothrix variisporea

Class: Amine and polyamine biosynthesis. Proteins placed by automatic annotation (unreviewed entries).

Sub-pathway: S-adenosylmethioninamine from S-adenosyl-L-methionine
Step 1 of 1: adenosylmethionine decarboxylase (EC 4.1.1.50). Genes: speH (DFJ66_6682, A0A495XFX3)
  S-adenosyl-L-methionine + H(+) = S-adenosyl 3-(methylsulfanyl)propylamine + CO2 [RHEA:15981]
